Phosphatidylserine biosynthesis in Acanthaster planci

Class: Phospholipid metabolism. Proteins placed by automatic annotation (unreviewed entries).

Member: L-serine-phosphatidylethanolamine phosphatidyltransferase (EC 2.7.8.29). Genes: LOC110985060 (A0A8B7Z944)
  a 1,2-diacyl-sn-glycero-3-phosphoethanolamine + L-serine = a 1,2-diacyl-sn-glycero-3-phospho-L-serine + ethanolamine [RHEA:27606]
Member: L-serine-phosphatidylethanolamine phosphatidyltransferase (EC 2.7.8.29). Genes: LOC110975411 (A0A8B7XRU0)
  a 1,2-diacyl-sn-glycero-3-phosphoethanolamine + L-serine = a 1,2-diacyl-sn-glycero-3-phospho-L-serine + ethanolamine [RHEA:27606]
  1-octadecanoyl-2-(4Z,7Z,10Z,13Z,16Z,19Z-docosahexaenoyl)-sn-glycero-3-phosphoethanolamine + L-serine = 1-octadecanoyl-2-(4Z,7Z,10Z,13Z,16Z,19Z-docosahexaenoyl)-sn-glycero-3-phosphoserine + ethanolamine [RHEA:41492]
  1-hexadecanoyl-2-(4Z,7Z,10Z,13Z,16Z,19Z-docosahexaenoyl)-sn-glycero-3-phosphoethanolamine + L-serine = 1-hexadecanoyl-2-(4Z,7Z,10Z,13Z,16Z,19Z-docosahexaenoyl)-sn-glycero-3-phosphoserine + ethanolamine [RHEA:41488]
  1-hexadecanoyl-2-(9Z-octadecenoyl)-sn-glycero-3-phosphoethanolamine + L-serine = 1-hexadecanoyl-2-(9Z-octadecenoyl)-sn-glycero-3-phospho-L-serine + ethanolamine [RHEA:41484]
  1-(1Z-octadecenyl)-2-(5Z,8Z,11Z,14Z- eicosatetraenoyl)-sn-glycero-3-phosphoethanolamine + L-serine = 1-(1Z-octadecenyl)-2-(5Z,8Z,11Z,14Z-eicosatetraenoyl)-sn-glycero-3-phospho-L-serine + ethanolamine [RHEA:41604]
  1-(1Z-octadecenyl)-2-(4Z,7Z,10Z,13Z,16Z,19Z-docosahexaenoyl)-sn-glycero-3-phosphoethanolamine + L-serine = 1-(1Z-octadecenyl)-2-(4Z,7Z,10Z,13Z,16Z,19Z-docosahexaenoyl)-sn-glycero-3-phospho-L-serine + ethanolamine [RHEA:41496]
  1-octadecanoyl-2-(9Z-octadecenoyl)-sn-glycero-3-phosphoethanolamine + L-serine = 1-octadecanoyl-2-(9Z-octadecenoyl)-sn-glycero-3-phospho-L-serine + ethanolamine [RHEA:40795]
  1-octadecanoyl-2-(5Z,8Z,11Z,14Z)-eicosatetraenoyl-sn-glycero-3-phosphoethanolamine + L-serine = 1-octadecanoyl-2-(5Z,8Z,11Z,14Z)-eicosatetraenoyl-sn-glycero-3-phosphoserine + ethanolamine [RHEA:41500]
  1-(1Z-octadecenyl)-2-(9Z-octadecenoyl)-sn-glycero-3-phosphoethanolamine + L-serine = 1-(1Z-octadecenyl)-2-(9Z-octadecenoyl)-sn-glycero-3-phospho-L-serine + ethanolamine [RHEA:41600]
